Gut microbiome atlas model msp_0095: Purine metabolism
Organism: unclassified Ruminococcaceae (metagenomic species pangenome msp_0095)
62 reactions.
The model file names no subsystems; reactions are grouped by the subsystem or pathway that their identifiers have in BiGG, VMH, KEGG or MetaCyc, so a group may be only a fragment of its pathway.

1. ATP phosphohydrolase (protein-secreting), EC 3.6.1.3, 3.6.1.5, 3.6.1.8, 3.6.1.15, 3.6.3.1, 3.6.3.2, 3.6.3.3, 3.6.3.4, 3.6.3.5, 3.6.3.6, 3.6.3.7, 3.6.3.8, 3.6.3.9, 3.6.3.10, 3.6.3.11, 3.6.3.12, 3.6.3.14, 3.6.3.15, 3.6.3.16, 3.6.3.17, 3.6.3.18, 3.6.3.19, 3.6.3.20, 3.6.3.21, 3.6.3.22, 3.6.3.23, 3.6.3.24, 3.6.3.25, 3.6.3.26, 3.6.3.27, 3.6.3.28, 3.6.3.29, 3.6.3.30, 3.6.3.31, 3.6.3.32, 3.6.3.33, 3.6.3.34, 3.6.3.35, 3.6.3.36, 3.6.3.37, 3.6.3.38, 3.6.3.39, 3.6.3.40, 3.6.3.41, 3.6.3.42, 3.6.3.43, 3.6.3.44, 3.6.3.46, 3.6.3.47, 3.6.3.48, 3.6.3.49, 3.6.3.50, 3.6.3.51, 3.6.3.52, 3.6.3.53, 3.6.4.1, 3.6.4.2, 3.6.4.3, 3.6.4.4, 3.6.4.5, 3.6.4.6, 3.6.4.7, 3.6.4.8, 3.6.4.9, 3.6.4.10, 3.6.4.11, 3.6.1.-
   H2O + ATP → ADP + Phosphate + H+  (cytosol)

2. ATP pyrophosphate-lyase (cyclizing), EC 4.6.1.1
   ATP → PPi + cAMP  (cytosol)

3. ATP:AMP phosphotransferase, EC 2.7.4.3
   ATP + AMP ⇌ 2 ADP  (cytosol)

4. AMP phosphoribohydrolase, EC 3.2.2.4
   H2O + AMP ⇌ ribose-5-phosphate + Adenine  (cytosol)

5. AMP:pyrophosphate phosphoribosyltransferase, EC 2.4.2.7, 2.4.2.8
   PRPP + Adenine → PPi + AMP  (cytosol)

6. Adenine aminohydrolase, EC 3.5.4.2
   H2O + H+ + Adenine → NH3 + HYXN  (cytosol)

7. IMP:pyrophosphate phosphoribosyltransferase, EC 2.4.2.8
   PRPP + HYXN → PPi + IMP  (cytosol)

8. Inosine 5'-monophosphate phosphohydrolase, EC 3.1.3.5, 3.1.3.5
   H2O + IMP → Phosphate + H+ + Inosine  (cytosol)

9. inosine:orthophosphate ribosyltransferase, EC 2.4.2.1, 2.4.2.15
   Phosphate + H+ + Inosine ⇌ HYXN + Ribose 1-phosphate  (cytosol)

10. Deoxyinosine:orthophosphate ribosyltransferase, EC 2.4.2.1, 2.4.2.4
   Phosphate + H+ + Deoxyinosine ⇌ HYXN + deoxyribose-1-phosphate  (cytosol)

11. Deoxyguanosine:orthophosphate ribosyltransferase, EC 2.4.2.1, 2.4.2.4
   Phosphate + H+ + Deoxyguanosine ⇌ Guanine + deoxyribose-1-phosphate  (cytosol)

12. GMP:pyrophosphate phosphoribosyltransferase, EC 2.4.2.7, 2.4.2.8, 2.4.2.22
   PRPP + Guanine → PPi + GMP  (cytosol)

13. ATP:(d)GMP phosphotransferase, EC 2.7.4.8
   ATP + GMP ⇌ ADP + GDP  (cytosol)

14. Guanosine 5'-monophosphate phosphohydrolase, EC 3.1.3.5, 3.1.3.5
   H2O + GMP → Phosphate + H+ + Guanosine  (cytosol)

15. guanosine:orthophosphate ribosyltransferase, EC 2.4.2.1, 2.4.2.15
   Phosphate + H+ + Guanosine ⇌ Guanine + Ribose 1-phosphate  (cytosol)

16. Adenosine:orthophosphate ribosyltransferase, EC 2.4.2.1
   Phosphate + H+ + Adenosine ⇌ Adenine + Ribose 1-phosphate  (cytosol)

17. Deoxyadenosine:orthophosphate ribosyltransferase, EC 2.4.2.1, 2.4.2.4
   Phosphate + H+ + Deoxyadenosine ⇌ Adenine + deoxyribose-1-phosphate  (cytosol)

18. Xanthosine:orthophosphate ribosyltransferase, EC 2.4.2.1
   Phosphate + H+ + Xanthosine ⇌ XAN + Ribose 1-phosphate  (cytosol)

19. XMP:pyrophosphate phosphoribosyltransferase, EC 2.4.2.22, 2.4.2.8
   PRPP + XAN → PPi + XMP  (cytosol)

20. IMP:NAD+ oxidoreductase, EC 1.1.1.205
   H2O + NAD + IMP ⇌ NADH + H+ + XMP  (cytosol)

21. Xanthosine-5'-phosphate:ammonia ligase (AMP-forming), EC 6.3.4.1, 6.3.5.2
   ATP + NH3 + XMP ⇌ PPi + AMP + H+ + GMP  (cytosol)

22. Xanthosine-5'-phosphate:L-glutamine amido-ligase (AMP-forming), EC 6.3.5.2
   H2O + ATP + L-Glutamine + XMP → PPi + AMP + L-Glutamate + H+ + GMP  (cytosol)

23. Xanthosine 5'-phosphate phosphohydrolase, EC 3.1.3.5, 3.1.3.5
   H2O + XMP → Phosphate + H+ + Xanthosine  (cytosol)

24. IMP 1,2-hydrolase (decyclizing), EC 3.5.4.10
   H2O + IMP ⇌ FAICAR  (cytosol)

25. IMP:L-aspartate ligase (GDP-forming), EC 6.3.4.4
   GTP + L-Aspartate + IMP ⇌ Phosphate + GDP + 2 H+ + Adenylosuccinate  (cytosol)

26. N6-(1,2-Dicarboxyethyl)AMP AMP-lyase, EC 4.3.2.2
   Adenylosuccinate ⇌ AMP + Fumarate  (cytosol)

27. 1-(5'-Phosphoribosyl)-5-amino-4-(N-succinocarboxamide)-imidazole, EC 4.3.2.2
   SAICAR ⇌ Fumarate + AICAR  (cytosol)

28. 10-Formyltetrahydrofolate:5'-phosphoribosyl-5-amino-4-, EC 2.1.2.3
   10-Formyltetrahydrofolate + AICAR → Tetrahydrofolate + FAICAR  (cytosol)

29. Adenosine 5'-monophosphate phosphohydrolase, EC 3.1.3.5, 3.1.3.5
   H2O + AMP → Phosphate + H+ + Adenosine  (cytosol)

30. P1,P4-Bis(5'-adenosyl) tetraphosphate nucleotidohydrolase, EC 3.6.1.17
   H2O + AppppA → ATP + AMP  (cytosol)

31. Guanosine 5'-triphosphate pyrophosphohydrolase, EC 3.6.1.8, 3.6.1.19
   H2O + GTP → PPi + GMP  (cytosol)

32. ATP:GTP 3'-pyrophosphotransferase, EC 2.7.6.5
   ATP + GTP → AMP + Guanosine 5'-triphosphate,3'-diphosphate  (cytosol)

33. GTP:pyruvate O2-phosphotransferase, EC 2.7.1.40
   GDP + Phosphoenolpyruvate → Pyruvate + GTP  (cytosol)

34. GTP pyrophosphate-lyase (cyclizing), EC 4.6.1.1, 4.6.1.2
   GTP → PPi + cGMP  (cytosol)

35. ATP:sulfate adenylyltransferase, EC 2.7.7.4
   ATP + Sulfate + H+ → PPi + APS  (cytosol)

36. ATP:adenylylsulfate 3'-phosphotransferase, EC 2.7.1.25
   ATP + APS → ADP + 3-phosphoadenylylsulfate  (cytosol)

37. Inosine 5'-triphosphate pyrophosphohydrolase, EC 3.6.1.8, 3.6.1.19
   H2O + ITP → PPi + IMP  (cytosol)

38. ADPribose ribophosphohydrolase, EC 3.6.1.13
   H2O + ADPribose → AMP + ribose-5-phosphate  (cytosol)

39. 5-Phosphoribosylamine:pyrophosphate phosphoribosyltransferase, EC 2.4.2.14
   H2O + L-Glutamine + PRPP → PPi + L-Glutamate + 5-Phosphoribosylamine  (cytosol)

40. 5-Phospho-D-ribosylamine:glycine ligase (ADP-forming), EC 6.3.4.13
   ATP + Glycine + 5-Phosphoribosylamine → ADP + Phosphate + H+ + GAR  (cytosol)

41. 10-Formyltetrahydrofolate:5'-phosphoribosylglycinamide, EC 2.1.2.2
   10-Formyltetrahydrofolate + GAR → H+ + Tetrahydrofolate + N-Formyl-GAR  (cytosol)

42. 5'-Phosphoribosylformylglycinamide:L-glutamine amido-ligase, EC 6.3.5.3
   H2O + ATP + L-Glutamine + N-Formyl-GAR → ADP + Phosphate + L-Glutamate + H+ + 5'-Phosphoribosylformylglycinamidine  (cytosol)

43. 2-(Formamido)-N1-(5-phosphoribosyl)acetamidine cyclo-ligase, EC 6.3.3.1
   ATP + 5'-Phosphoribosylformylglycinamidine ⇌ ADP + Phosphate + H+ + AIR  (cytosol)

44. P1,P4-Bis(5'-nucleosyl)-tetraphosphate nucleotidohydrolase, EC 3.6.1.17
   H2O + GppppG → GTP + GMP  (cytosol)

45. allantoate amidinohydrolase (decarboxylating), EC 3.5.3.9
   H2O + 2 H+ + Allantoate → CO2 + NH3 + Ureidoglycine  (cytosol)

46. P1,P4-Bis(5'-nucleosyl)-tetraphosphate nucleotidohydrolase, EC 3.6.1.17
   H2O + XppppX → XMP + XTP  (cytosol)

47. XTP pyrophosphohydrolase, EC 3.6.1.19
   H2O + XTP → PPi + XMP  (cytosol)

48. 2'-Deoxyinosine-5'-triphosphate pyrophosphohydrolase, EC 3.6.1.19
   H2O + dITP → PPi + dIMP  (cytosol)

49. 2',3'-Cyclic AMP 3'-nucleotidohydrolase, EC 3.1.4.16
   H2O + 2',3'-Cyclic AMP → 3'-AMP  (cytosol)

50. 3'-Adenosine monophosphate phosphohydrolase, EC 3.1.3.6
   H2O + 3'-AMP → Phosphate + H+ + Adenosine  (cytosol)

51. 1-(5'-Phosphoribosyl)-5-amino-4-imidazolecarboxamide:pyrophosphate, EC 2.4.2.7
   PRPP + 5-Amino-4-imidazolecarboxyamide → PPi + AICAR  (cytosol)

52. 1-(5-Phosphoribosyl)-5-amino-4-carboxyimidazole:L-aspartate ligase, EC 6.3.2.6
   ATP + L-Aspartate + 5'-Phosphoribosyl-4-carboxy-5-aminoimidazole → ADP + Phosphate + 2 H+ + SAICAR  (cytosol)

53. 2',3'-Cyclic GMP 3'-nucleotidohydrolase, EC 3.1.4.16
   H2O + 2',3'-Cyclic GMP → Gp  (cytosol)

54. Guanosine 3'-phosphate phosphohydrolase, EC 3.1.3.6
   H2O + Gp → Phosphate + H+ + Guanosine  (cytosol)

55. 5-carboxyamino-1-(5-phospho-D-ribosyl)imidazole carboxymutase, EC 5.4.99.18
   5'-Phosphoribosyl-4-carboxy-5-aminoimidazole → H+ + 5-phosphoribosyl-5-carboxyaminoimidazole  (cytosol)

56. Ribonucleotide reductase: GDP, EC 1.17.4.1
   GDP + trdrd → H2O + dGDP + trdox  (cytosol)

57. dATP:pyruvate O2-phosphotransferase, EC 2.7.1.40
   Phosphoenolpyruvate + dGDP → Pyruvate + dGTP  (cytosol)

58. 2'-Deoxyguanosine 5'-triphosphate pyrophosphohydrolase, EC 3.6.1.19
   H2O + dGTP → PPi + dGMP  (cytosol)

59. 2'-Deoxyguanosine 5'-monophosphate phosphohydrolase, EC 3.1.3.5, 3.1.3.5
   H2O + dGMP → Phosphate + H+ + Deoxyguanosine  (cytosol)

60. dGTP triphosphohydrolase, EC 3.1.5.1
   H+ + Deoxyguanosine + Triphosphate → H2O + dGTP  (cytosol)

61. ATP:(d)GMP phosphotransferase, EC 2.7.4.12, 2.7.4.8
   ATP + dGMP ⇌ ADP + dGDP  (cytosol)

62. Ribonucleotide reductase: GTP, EC 1.17.4.2
   GTP + trdrd → H2O + dGTP + trdox  (cytosol)